Galactose metabolism - Priestia koreensis
KEGG pathway pks00052
Organism: Priestia koreensis (Prokaryotes > Bacteria > Bacilli > Priestia)
The steps and any description are KEGG's general ones. This genome's genes are matched to them by orthology.
Class: Metabolism > Carbohydrate metabolism

Galactose degradation, Leloir pathway, galactose => alpha-D-glucose-1P (module M00632, complete in this genome):
1) D-Galactose <=> alpha-D-Galactose (R10619, EC 5.1.3.3). Catalysed by aldose 1-epimerase: IE339_02200.
2) alpha-D-Galactose => alpha-D-Galactose 1-phosphate. ATP + alpha-D-Galactose <=> ADP + alpha-D-Galactose 1-phosphate (R01092, EC 2.7.1.6). Catalysed by galactokinase: IE339_02185.
3) alpha-D-Galactose 1-phosphate + UDP-glucose <=> UDP-alpha-D-galactose + D-Glucose 1-phosphate. UDP-glucose + alpha-D-Galactose 1-phosphate <=> D-Glucose 1-phosphate + UDP-alpha-D-galactose (R00955, EC 2.7.7.12). Catalysed by UDPglucose--hexose-1-phosphate uridylyltransferase: galT (IE339_02195).
4) UDP-alpha-D-galactose <=> UDP-glucose. UDP-glucose <=> UDP-alpha-D-galactose (R00291, EC 5.1.3.2). Catalysed by UDP-glucose 4-epimerase: galE (IE339_02190).

Further reactions:
  D-Tagatose 6-phosphate <=> D-Tagatose 1,6-bisphosphate. D-Tagatose 6-phosphate + ATP <=> D-Tagatose 1,6-bisphosphate + ADP (R03236, EC 2.7.1.11). Catalysed by 6-phosphofructokinase 1: pfkA (IE339_07145).
  D-Tagatose 6-phosphate <=> D-Tagatose 1,6-bisphosphate. CTP + D-Tagatose 6-phosphate <=> CDP + D-Tagatose 1,6-bisphosphate (R03237, EC 2.7.1.11). Catalysed by 6-phosphofructokinase 1: pfkA.
  D-Tagatose 6-phosphate <=> D-Tagatose 1,6-bisphosphate. UTP + D-Tagatose 6-phosphate <=> UDP + D-Tagatose 1,6-bisphosphate (R03238, EC 2.7.1.11). Catalysed by 6-phosphofructokinase 1: pfkA.
  D-Tagatose 6-phosphate <=> D-Tagatose 1,6-bisphosphate. ITP + D-Tagatose 6-phosphate <=> IDP + D-Tagatose 1,6-bisphosphate (R03239, EC 2.7.1.11). Catalysed by 6-phosphofructokinase 1: pfkA.
  Galactitol => Galactitol 1-phosphate. Galactitol + Protein N(pi)-phospho-L-histidine <=> Galactitol 1-phosphate + Protein histidine (R05570, EC 2.7.1.200). Catalysed by galactitol PTS system EIIC component: IE339_10125.
  Lactose => alpha-D-Glucose + D-Galactose. Lactose + H2O <=> alpha-D-Glucose + D-Galactose (R01678, EC 3.2.1.23). Catalysed by beta-galactosidase: IE339_10675.
  alpha-D-Glucose <=> alpha-D-Glucose 6-phosphate. ATP + alpha-D-Glucose <=> ADP + alpha-D-Glucose 6-phosphate (R01786, EC 2.7.1.2). Catalysed by glucokinase: IE339_04285, IE339_18860.
  Galactan => D-Galactose. Galactan + H2O <=> D-Galactose + Galactan (R01105, EC 3.2.1.23). Catalysed by beta-galactosidase: IE339_10675; beta-galactosidase: IE339_02180, IE339_06230.
  alpha-D-Galactosyl-(1->3)-1D-myo-inositol <=> D-Galactose + myo-Inositol. alpha-D-Galactosyl-(1->3)-1D-myo-inositol + H2O <=> myo-Inositol + D-Galactose (R01194, EC 3.2.1.22). Catalysed by alpha-galactosidase: IE339_02175.
  Raffinose => Sucrose. Raffinose + H2O <=> D-Galactose + Sucrose (R01103, EC 3.2.1.22). Catalysed by alpha-galactosidase: IE339_02175.
  Sucrose => D-Glucose + D-Fructose. Sucrose + H2O <=> D-Fructose + D-Glucose (R00801, EC 3.2.1.10, 3.2.1.20). Catalysed by oligo-1,6-glucosidase: IE339_21450; alpha-glucosidase: IE339_02960, IE339_06425.
  Melibiose => D-Galactose + D-Glucose. Melibiose + H2O <=> D-Galactose + D-Glucose (R01101, EC 3.2.1.22). Catalysed by alpha-galactosidase: IE339_02175.
  Stachyose => D-Galactose + Raffinose. Stachyose + H2O <=> Raffinose + D-Galactose (R03634, EC 3.2.1.22). Catalysed by alpha-galactosidase: IE339_02175.
  D-Gal alpha 1->6D-Gal alpha 1->6D-Glucose => Melibiose + D-Galactose. D-Gal alpha 1->6D-Gal alpha 1->6D-Glucose + H2O <=> D-Galactose + Melibiose (R05549, EC 3.2.1.22). Catalysed by alpha-galactosidase: IE339_02175.
  D-Glucose 1-phosphate <=> UDP-glucose. UTP + D-Glucose 1-phosphate <=> Diphosphate + UDP-glucose (R00289, EC 2.7.7.9). Catalysed by UTP--glucose-1-phosphate uridylyltransferase: galU (IE339_12880), galU (IE339_22590).
  D-Glucose 1-phosphate <=> alpha-D-Glucose 6-phosphate (R00959, EC 5.4.2.2). Catalysed by phosphoglucomutase: IE339_03010.
  3-beta-D-Galactosyl-sn-glycerol <=> Glycerol + D-Galactose. 3-beta-D-Galactosyl-sn-glycerol + H2O <=> D-Galactose + Glycerol (R01104, EC 3.2.1.22). Catalysed by alpha-galactosidase: IE339_02175.
  Epimelibiose <=> D-Mannose + D-Galactose. Epimelibiose + H2O <=> D-Mannose + D-Galactose (R01329, EC 3.2.1.22). Catalysed by alpha-galactosidase: IE339_02175.
  Melibiitol <=> D-Sorbitol + D-Galactose. Melibiitol + H2O <=> D-Sorbitol + D-Galactose (R02926, EC 3.2.1.22). Catalysed by alpha-galactosidase: IE339_02175.

Modules complete in this genome:
  Galactose degradation, Leloir pathway, galactose => alpha-D-glucose-1P (M00632)
  UDP-Gal biosynthesis, Gal => UDP-Gal (M00554)
